BAI-PWY in Minicystis rosea
Subsystem of Minicystis-rosea (paromita98/RECONSTRUCTION-OF-GENOME-SCALE-METABOLIC-MODEL), a genome-scale metabolic model of Minicystis rosea. It holds 11 reactions.

- ATP + CoA + Cholate → AMP + PPi + Choloyl-CoA in the cytosol. Cholate:CoA ligase (AMP-forming) (EC 6.2.1.7, 6.2.1.29), no gene assigned.
- ATP + CoA + Chenodiol → AMP + PPi + Chenodeoxycholoyl-CoA in the cytosol. Chenodeoxycholate:CoA ligase (AMP-forming) (EC 6.2.1.7, 6.2.1.29), no gene assigned.
- NAD + Lithocholate ⇌ H+ + NADH + 3-Oxo-5beta-cholanate in the cytosol. 3alpha-Hydroxy-5beta-cholanate:NAD+ oxidoreductase (EC 1.1.1.52), no gene assigned.
- ATP + CoA + 3alpha,7alpha-Dihydroxy-5beta-cholestanate → AMP + PPi + 3alpha,7alpha-Dihydroxy-5beta-cholestanoyl-CoA in the cytosol. 3alpha,7alpha-Dihydroxy-5beta-cholestanate:CoA ligase (AMP-forming) (EC 6.2.1.7, 6.2.1.29), no gene assigned.
- ATP + CoA + 3alpha,7alpha,12alpha-Trihydroxy-5beta-cholestanate → AMP + PPi + 3alpha,7alpha,12alpha-Trihydroxy-5beta-cholestanoyl-CoA in the cytosol. 3alpha,7alpha,12alpha-Trihydroxy-5beta-cholestanate:CoA ligase (AMP-forming) (EC 6.2.1.7, 6.2.1.29), no gene assigned.
- 3 H+ + ATP + CoA + 3alpha,7alpha-Dihydroxy-5beta-cholestanate → AMP + PPi + (25R)-3alpha,7alpha-Dihydroxy-5beta-cholestanoyl-CoA in the cytosol. 3alpha,7alpha-dihydroxy-5beta-cholestanate:CoA ligase (AMP-forming) (EC 6.2.1.7, 6.2.1.29), no gene assigned.
- ATP + CoA + 3alpha,7alpha,12alpha-Trihydroxy-5beta-cholestanate → AMP + PPi + (25R)-3alpha,7alpha,12alpha-Trihydroxy-5beta-cholestan-26-oyl-CoA in the cytosol. 3alpha,7alpha,12alpha-trihydroxy-5beta-cholestanoate:CoA ligase(AMP-forming) (EC 6.2.1.7, 6.2.1.29), no gene assigned.
- 3 H+ + ATP + CoA + 3alpha,7alpha,12alpha-Trihydroxy-5beta-cholestanate → AMP + PPi + (25S)-3alpha,7alpha,12alpha-Trihydroxy-5beta-cholestan-26-oyl-CoA in the cytosol. 3alpha,7alpha,12alpha-Trihydroxy-5beta-cholestanate:CoA ligase (AMP-forming) (EC 6.2.1.7, 6.2.1.29), no gene assigned.
- NAD + Cholate ⇌ H+ + NADH + (5beta,7alpha,12alpha)-7,12-dihydroxy-3-oxocholan-24-oate in the cytosol. 3,7,12-trioxo-5beta-cholanate dehydrogenase (EC 1.1.1.52), no gene assigned.
- NAD + Deoxycholate ⇌ H+ + NADH + (5beta,12alpha)-12-hydroxy-3-oxocholan-24-oate in the cytosol. 3alpha-hydroxycholanate dehydrogenase (NAD+) utilizing DCA (EC 1.1.1.52), no gene assigned.
- NAD [cytosol] + Cholate [extracellular space] ⇌ H+ [cytosol] + NADH [cytosol] + (5beta,7alpha,12alpha)-7,12-dihydroxy-3-oxocholan-24-oate [extracellular space]. 3-alpha hydroxysteroid dehydrogenase, NAD+ dependent (EC 1.1.1.52), no gene assigned.